Organism: Falco tinnunculus. Proteins placed by automatic annotation (unreviewed entries).

Sub-pathway: GDP-L-fucose from GDP-alpha-D-mannose
Step 1 of 2: GDP-mannose 4,6-dehydratase (EC 4.2.1.47). Genes: ENSFTIG00000003474.1 (A0A8C4U336)
  GDP-alpha-D-mannose = GDP-4-dehydro-alpha-D-rhamnose + H2O [RHEA:23820]

Pathway: GDP-L-fucose biosynthesis via de novo pathway (nucleotide-sugar biosynthesis) in Falco tinnunculus.
